Glycerol degradation via glycerol kinase pathway in Flammeovirga aprica JL-4

Class: Polyol metabolism. Proteins placed by automatic annotation (unreviewed entries).

Sub-pathway: sn-glycerol 3-phosphate from glycerol
Step 1 of 1: glycerol kinase (EC 2.7.1.30). Genes: glpK (HHU12_00545, A0A7X9RSV3)
  glycerol + ATP = sn-glycerol 3-phosphate + ADP + H(+) [RHEA:21644]
